Valine, leucine, and isoleucine metabolism in Oceanisphaera psychrotolerans LAM WHM ZC
Subsystem of EMBL GEMs Oceanisphaera psychrotolerans LAM WHM ZC, a genome-scale metabolic model of Oceanisphaera psychrotolerans LAM WHM ZC. It holds 18 reactions and 13 genes.
The model file names no subsystems; reactions are grouped by the subsystem or pathway that their identifiers have in BiGG, VMH, KEGG or MetaCyc, so a group may be only a fragment of its pathway.

- H2O + (S)-3-Hydroxyisobutyryl-CoA => CoA + H+ + 3-Hydroxy-2-methylpropanoate in the cytosol. 3-hydroxyisobutyryl-CoA hydrolase (EC 3.1.2.4), no gene assigned.
- NAD+ + 3-Hydroxy-2-methylpropanoate => H+ + NADH + (S)-Methylmalonate semialdehyde in the cytosol. 3-hydroxyisobutyrate dehydrogenase (EC 1.1.1.35), encoded by WP_071472132.1.
- H+ + 2 Pyruvate => (S)-2-Acetolactate + CO2 in the cytosol. Acetolactate synthase (EC 2.2.1.6), encoded by WP_071472001.1 or (WP_071472001.1 and WP_071474216.1).
- (R)-2,3-Dihydroxy-3-methylbutanoate + NADP+ <=> (S)-2-Acetolactate + H+ + NADPH in the cytosol. Ketol-acid reductoisomerase (2,3-dihydroxy-3-methylbutanoate) (EC 1.1.1.86), encoded by WP_071472939.1.
- O2 + 2 Isobutyryl-CoA => 2 H2O + 2 2-Methylprop-2-enoyl-CoA in the cytosol. Acyl CoA dehydrogenase  isobutyryl CoA (EC 1.3.99.2), encoded by WP_071472134.1.
- (R)-2,3-Dihydroxy-3-methylbutanoate => 3-Methyl-2-oxobutanoate + H2O in the cytosol. Dihydroxy-acid dehydratase (2,3-dihydroxy-3-methylbutanoate) (EC 4.2.1.9), encoded by WP_071471258.1 or WP_071472016.1.
- 3-Methyl-2-oxobutanoate + Acetyl-CoA + H2O => 3-Carboxy-3-hydroxy-4-methylpentanoate + CoA + H+ in the cytosol. 2-isopropylmalate synthase (EC 2.3.3.13), encoded by WP_071474217.1.
- 2-Isopropylmaleate + H2O <=> 3-Carboxy-3-hydroxy-4-methylpentanoate in the cytosol. 2-isopropylmalate hydratase (EC 4.2.1.33), no gene assigned.
- 2-Oxoglutarate + L-Valine <=> 3-Methyl-2-oxobutanoate + L-Glutamate in the cytosol. Valine transaminase (EC 2.6.1.6), encoded by WP_083398945.1.
- 2-Oxoglutarate + L-Isoleucine <=> (S)-3-Methyl-2-oxopentanoate + L-Glutamate in the cytosol. Isoleucine transaminase (EC 2.6.1.42), encoded by WP_083398945.1.
- 4-Methyl-2-oxopentanoate + L-Glutamate => 2-Oxoglutarate + L-Leucine in the cytosol. Leucine transaminase (irreversible) (EC 2.6.1.67), encoded by WP_083398945.1.
- 3-Carboxy-2-hydroxy-4-methylpentanoate + NAD+ => 3-Carboxy-4-methyl-2-oxopentanoate + H+ + NADH in the cytosol. 3-isopropylmalate dehydrogenase (EC 1.1.1.85), encoded by WP_071471970.1 or WP_071474218.1.
- 3-Carboxy-4-methyl-2-oxopentanoate + H+ => 4-Methyl-2-oxopentanoate + CO2 in the cytosol. 2-Oxo-4-methyl-3-carboxypentanoate decarboxylation (EC 1.1.1.85), encoded by WP_071471970.1 or WP_071474218.1 (can also be spontaneous).
- 3-Carboxy-2-hydroxy-4-methylpentanoate <=> 2-Isopropylmaleate + H2O in the cytosol. 3-isopropylmalate dehydratase (EC 4.2.1.33), no gene assigned.
- L-Threonine => 2-Oxobutanoate + Ammonium in the cytosol. L-threonine deaminase (EC 4.3.1.19), encoded by WP_071471329.1 or WP_071471403.1.
- 2-Oxobutanoate + H+ + Pyruvate => (S)-2-Aceto-2-hydroxybutanoate + CO2 in the cytosol. 2-aceto-2-hydroxybutanoate synthase (EC 2.2.1.6), encoded by WP_071472001.1 and WP_071474216.1.
- (S)-2-Aceto-2-hydroxybutanoate + H+ + NADPH <=> (R)-2,3-Dihydroxy-3-methylpentanoate + NADP+ in the cytosol. Ketol-acid reductoisomerase (2-Acetolactate) (EC 1.1.1.86), encoded by WP_071472939.1.
- (R)-2,3-Dihydroxy-3-methylpentanoate => (S)-3-Methyl-2-oxopentanoate + H2O in the cytosol. Dihydroxy-acid dehydratase (2,3-dihydroxy-3-methylpentanoate) (EC 4.2.1.9), encoded by WP_071471258.1 or WP_071472016.1.